Organism: Candidatus Rickettsiella viridis. Proteins placed by automatic annotation (unreviewed entries).

Sub-pathway: L-ornithine and urea from L-arginine
Step 1 of 1: arginase (EC 3.5.3.1). Genes: rocF (RVIR1_11290, A0A2Z5UX45)
  L-arginine + H2O = urea + L-ornithine [RHEA:20569]

Pathway: urea cycle (nitrogen metabolism) in Candidatus Rickettsiella viridis.
